Pathway: Selenocompound metabolism - Streptococcus tangpeifui
KEGG pathway stag00450
Organism: Streptococcus tangpeifui (Prokaryotes > Bacteria > Bacilli > Streptococcus)
Derived from the reference map by orthology, which does not show that the pathway is active here.
Only part of this genome's gene assignments is listed here.
Class: Metabolism > Metabolism of other amino acids

## Reactions
- Selenohomocysteine => L-Selenomethionine. Selenohomocysteine + 5-Methyltetrahydropteroyltri-L-glutamate <=> L-Selenomethionine + Tetrahydropteroyltri-L-glutamate (R09365, EC 2.1.1.14). Catalysed by 5-methyltetrahydropteroyltriglutamate--homocysteine methyltransferase: metE (ACFSN5_06995).
- L-Selenomethionine => Selenomethionyl-tRNA(Met). ATP + L-Selenomethionine + tRNA(Met) <=> AMP + Diphosphate + Selenomethionyl-tRNA(Met) (R04773, EC 6.1.1.10). Catalysed by methionyl-tRNA synthetase: metG (ACFSN5_08055).
- Selenite => Hydrogen selenide. Hydrogen selenide + 3 NADP+ + 3 H2O <=> Selenite + 3 NADPH + 5 H+ (R03596, EC 1.8.1.9). Catalysed by thioredoxin reductase (NADPH): trxB (ACFSN5_01680).
- Methylselenic acid => Methaneselenol. 2 NADPH + 2 H+ + Methylselenic acid <=> 2 NADP+ + 2 H2O + Methaneselenol (R09372, EC 1.8.1.9). Catalysed by thioredoxin reductase (NADPH): trxB.
